Thiamine diphosphate biosynthesis in Phascolarctobacterium succinatutens YIT 12067

Class: Cofactor biosynthesis. Proteins placed by automatic annotation (unreviewed entries).

Sub-pathway: 4-methyl-5-(2-phosphoethyl)-thiazole from 5-(2-hydroxyethyl)-4-methylthiazole
Step 1 of 1: hydroxyethylthiazole kinase (EC 2.7.1.50). Genes: thiM (HMPREF9443_00195, E8LBI4)
  5-(2-hydroxyethyl)-4-methylthiazole + ATP = 4-methyl-5-(2-phosphooxyethyl)-thiazole + ADP + H(+) [RHEA:24212]

Sub-pathway: thiamine phosphate from 4-amino-2-methyl-5-diphosphomethylpyrimidine and 4-methyl-5-(2-phosphoethyl)-thiazole
Step 1 of 1: thiamine phosphate synthase (EC 2.5.1.3). Genes: thiE (HMPREF9443_00196, E8LBI5)
  2-(2-carboxy-4-methylthiazol-5-yl)ethyl phosphate + 4-amino-2-methyl-5-(diphosphooxymethyl)pyrimidine + 2 H(+) = thiamine phosphate + CO2 + diphosphate [RHEA:47848]
  2-[(2R,5Z)-2-carboxy-4-methylthiazol-5(2H)-ylidene]ethyl phosphate + 4-amino-2-methyl-5-(diphosphooxymethyl)pyrimidine + 2 H(+) = thiamine phosphate + CO2 + diphosphate [RHEA:47844]
  4-methyl-5-(2-phosphooxyethyl)-thiazole + 4-amino-2-methyl-5-(diphosphooxymethyl)pyrimidine + H(+) = thiamine phosphate + diphosphate [RHEA:22328]

Not placed at a step:
Member: phosphomethylpyrimidine synthase (EC 4.1.99.17). Genes: thiC (HMPREF9443_01232, E8LEE8)
  5-amino-1-(5-phospho-beta-D-ribosyl)imidazole + S-adenosyl-L-methionine = 4-amino-2-methyl-5-(phosphooxymethyl)pyrimidine + CO + 5'-deoxyadenosine + formate + L-methionine + 3 H(+) [RHEA:24840]
Member: thiazole synthase (EC 2.8.1.10). Genes: thiG (HMPREF9443_00040, E8LB32)
  [ThiS sulfur-carrier protein]-C-terminal-Gly-aminoethanethioate + 2-iminoacetate + 1-deoxy-D-xylulose 5-phosphate = [ThiS sulfur-carrier protein]-C-terminal Gly-Gly + 2-[(2R,5Z)-2-carboxy-4-methylthiazol-5(2H)-ylidene]ethyl phosphate + 2 H2O + H(+) [RHEA:26297]
